# Photosynthesis > photophosphorylation > photosystem II > LHC-II complex > component LHCb5

Organism: Glycine max
Source: MapMan bin assignment (PLAZA 5.0)

Genes assigned to this bin (4):
- LOC100789786 (chlorophyll a-b binding protein CP26, chloroplastic)
- LOC100806585 (chlorophyll a-b binding protein CP26)
- LOC100817348 (chlorophyll a-b binding protein CP26, chloroplastic)
- LOC100820327 (chlorophyll a-b binding protein CP26, chloroplastic)

Identifier: 1.1.1.1.3
Parent bin: Photosynthesis > photophosphorylation > photosystem II > LHC-II complex
